L-histidine biosynthesis in Mucilaginibacter aquatilis

Class: Amino-acid biosynthesis. Proteins placed by automatic annotation (unreviewed entries).

Sub-pathway: L-histidine from 5-phospho-alpha-D-ribose 1-diphosphate
Step 1 of 9: ATP phosphoribosyltransferase (EC 2.4.2.17). Genes: hisG (GO816_08080, A0A6I4IAX1)
  1-(5-phospho-beta-D-ribosyl)-ATP + diphosphate = 5-phospho-alpha-D-ribose 1-diphosphate + ATP [RHEA:18473]
Step 3 of 9: phosphoribosyl-AMP cyclohydrolase (EC 3.5.4.19); phosphoribosyl-ATP diphosphatase (EC 3.6.1.31). Genes: hisI (GO816_08045, A0A6I4I7I8)
  1-(5-phospho-beta-D-ribosyl)-5'-AMP + H2O = 1-(5-phospho-beta-D-ribosyl)-5-[(5-phospho-beta-D-ribosylamino)methylideneamino]imidazole-4-carboxamide [RHEA:20049]
  1-(5-phospho-beta-D-ribosyl)-ATP + H2O = 1-(5-phospho-beta-D-ribosyl)-5'-AMP + diphosphate + H(+) [RHEA:22828]
Step 4 of 9: 1-(5-phosphoribosyl)-5-[(5-phosphoribosylamino)methylideneamino]imidazole-4-carboxamide isomerase (EC 5.3.1.16). Genes: hisA (GO816_08055, A0A6I4IQ34)
  1-(5-phospho-beta-D-ribosyl)-5-[(5-phospho-beta-D-ribosylamino)methylideneamino]imidazole-4-carboxamide = 5-[(5-phospho-1-deoxy-D-ribulos-1-ylimino)methylamino]-1-(5-phospho-beta-D-ribosyl)imidazole-4-carboxamide [RHEA:15469]
Step 5 of 9: imidazole glycerol-phosphate synthase (EC 4.3.2.10). Genes: hisF (GO816_08050, A0A6I4I7J2)
  5-[(5-phospho-1-deoxy-D-ribulos-1-ylimino)methylamino]-1-(5-phospho-beta-D-ribosyl)imidazole-4-carboxamide + L-glutamine = D-erythro-1-(imidazol-4-yl)glycerol 3-phosphate + 5-amino-1-(5-phospho-beta-D-ribosyl)imidazole-4-carboxamide + L-glutamate + H(+) [RHEA:24793]
Step 5 of 9: imidazole glycerol-phosphate synthase (EC 4.3.2.10); glutaminase (EC 3.5.1.2). Genes: hisH (GO816_08060, A0A6I4IQF7)
  5-[(5-phospho-1-deoxy-D-ribulos-1-ylimino)methylamino]-1-(5-phospho-beta-D-ribosyl)imidazole-4-carboxamide + L-glutamine = D-erythro-1-(imidazol-4-yl)glycerol 3-phosphate + 5-amino-1-(5-phospho-beta-D-ribosyl)imidazole-4-carboxamide + L-glutamate + H(+) [RHEA:24793]
  L-glutamine + H2O = L-glutamate + NH4(+) [RHEA:15889]
Step 6 of 9: imidazoleglycerol-phosphate dehydratase (EC 4.2.1.19); histidinol-phosphatase (EC 3.1.3.15). Genes: hisB (GO816_08065, A0A6I4I776)
  D-erythro-1-(imidazol-4-yl)glycerol 3-phosphate = 3-(imidazol-4-yl)-2-oxopropyl phosphate + H2O [RHEA:11040]
  L-histidinol phosphate + H2O = L-histidinol + phosphate [RHEA:14465]
Step 7 of 9: histidinol-phosphate transaminase (EC 2.6.1.9). Genes: hisC (GO816_08070, A0A6I4IBY8)
  L-histidinol phosphate + 2-oxoglutarate = 3-(imidazol-4-yl)-2-oxopropyl phosphate + L-glutamate [RHEA:23744]
Step 9 of 9: histidinol dehydrogenase (EC 1.1.1.23). Genes: hisD (GO816_08075, A0A6I4I844)
  L-histidinol + 2 NAD(+) + H2O = L-histidine + 2 NADH + 3 H(+) [RHEA:20641]
